Enterobactin biosynthesis in Cognatishimia maritima

Class: Siderophore biosynthesis. Proteins placed by automatic annotation (unreviewed entries).

Member. Genes: SAMN04488044_2706 (A0A1M5TV27)
  apo-[aryl-carrier protein] + CoA = holo-[aryl-carrier protein] + adenosine 3',5'-bisphosphate + H(+) [RHEA:48404]
  apo-[peptidyl-carrier protein] + CoA = holo-[peptidyl-carrier protein] + adenosine 3',5'-bisphosphate + H(+) [RHEA:46228]
